Organism: Carpinus fangiana
Source: MapMan bin assignment (PLAZA 5.0)

Genes assigned to this bin (1):
- Cfa017571

MapMan bin: Phytohormone action > ethylene > perception and signal transduction > signal transducer (EIN2)
Identifier: 11.5.2.6
Parent bin: Phytohormone action > ethylene > perception and signal transduction
